A KEGG organism pathway
Organism: Candidatus Kirkpatrickella diaphorinae (Prokaryotes > Bacteria > Alphaproteobacteria > Kirkpatrickella)
The steps and any description are KEGG's general ones. This genome's genes are matched to them by orthology.

Reactions
  L-Alanine <=> D-Alanine (R00401, EC 5.1.1.1). Catalysed by alanine racemase: alr (N5W20_06545).
  D-Alanine => D-Alanyl-D-alanine. ATP + 2 D-Alanine <=> ADP + Orthophosphate + D-Alanyl-D-alanine (R01150, EC 6.3.2.4). Catalysed by D-alanine-D-alanine ligase: N5W20_02040.
  D-Glutamine => D-Glutamate. D-Glutamine + H2O <=> D-Glutamate + Ammonia (R01579, EC 3.5.1.2). Catalysed by phosphoribosylformylglycinamidine synthase subunit PurQ / glutaminase: purQ (N5W20_03150).
  D-Glutamate => UDP-N-acetylmuramoyl-L-alanyl-D-glutamate. ATP + UDP-N-acetylmuramoyl-L-alanine + D-Glutamate <=> ADP + Orthophosphate + UDP-N-acetylmuramoyl-L-alanyl-D-glutamate (R02783, EC 6.3.2.9). Catalysed by UDP-N-acetylmuramoylalanine--D-glutamate ligase: murD (N5W20_02065).
  L-Glutamate <=> D-Glutamate (R00260, EC 5.1.1.3). Catalysed by glutamate racemase: murI (N5W20_04130).
  D-Phenylalanine => Phenylpyruvate. D-Phenylalanine + H2O + Quinone <=> Phenylpyruvate + Ammonia + Hydroquinone (R01374, EC 1.4.5.1). Catalysed by D-amino-acid dehydrogenase: N5W20_06550.
  LL-2,6-Diaminoheptanedioate <=> meso-2,6-Diaminoheptanedioate (R02735, EC 5.1.1.7). Catalysed by diaminopimelate epimerase: dapF (N5W20_08810).
  meso-2,6-Diaminoheptanedioate => L-Lysine. meso-2,6-Diaminoheptanedioate <=> L-Lysine + CO2 (R00451, EC 4.1.1.20). Catalysed by diaminopimelate decarboxylase: lysA (N5W20_04375).

This pathway is D-Amino acid metabolism - Candidatus Kirkpatrickella diaphorinae.
KEGG pathway kdp00470
Class: Metabolism > Metabolism of other amino acids
